Pathway: Ubiquinone and other terpenoid-quinone biosynthesis - Balaenoptera acutorostrata scammoni (minke whale)
KEGG pathway bacu00130
Organism: Balaenoptera acutorostrata scammoni (minke whale) (Eukaryotes > Animals > Mammals > Artiodactyla)
The steps and any description are KEGG's general ones. This genome's genes are matched to them by orthology.
Class: Metabolism > Metabolism of cofactors and vitamins

Ubiquinone (UQ), also called coenzyme Q, and plastoquinone (PQ) are electron carriers in oxidative phosphorylation and photosynthesis, respectively. The quinoid nucleus of ubiquinone is derived from the shikimate pathway; 4-hydroxybenzoate is directly formed from chorismate in bacteria, while it can be formed from either chorismate or tyrosine in yeast. The following biosynthesis of terpenoid moiety involves reactions of prenylation, decarboxylation, and three hydroxylations alternating with three methylations. The order of these reactions are somewhat different between bacteria and yeast. Phylloquinone (vitamin K1), menaquinone (vitamin K2), and tocopherol (vitamin E) are fat-soluble vitamins. Phylloquinone is a compound present in all photosynthetic plants serving as a cofactor for photosystem I-mediated electron transport. Menaquinone is an obligatory component of the electron-transfer pathway in bacteria.

Ubiquinone biosynthesis, eukaryotes, 4-hydroxybenzoate + polyprenyl-PP => ubiquinone (module M00128, complete in this genome)
1) 4-Hydroxybenzoate + all-trans-Polyprenyl diphosphate => 4-Hydroxy-3-polyprenylbenzoate. all-trans-Polyprenyl diphosphate + 4-Hydroxybenzoate <=> 4-Hydroxy-3-polyprenylbenzoate + Diphosphate (R05000, EC 2.5.1.39). Catalysed by 4-hydroxybenzoate polyprenyltransferase: COQ2 (103000211).
2) 4-Hydroxy-3-polyprenylbenzoate => 3,4-Dihydroxy-5-polyprenylbenzoate. 4-Hydroxy-3-polyprenylbenzoate + 2 Reduced [2Fe-2S] ferredoxin + Oxygen + 2 H+ <=> 3,4-Dihydroxy-5-polyprenylbenzoate + 2 Oxidized [2Fe-2S] ferredoxin + H2O (R08770, EC 1.14.15.45). Catalysed by 4-hydroxy-3-polyprenylbenzoate 5-hydroxylase / 2-methoxy-6-polyprenylphenol 4-hydroxylase: COQ6 (103007291).
3) 3,4-Dihydroxy-5-polyprenylbenzoate => 3-Methoxy-4-hydroxy-5-polyprenylbenzoate. 3,4-Dihydroxy-5-polyprenylbenzoate + S-Adenosyl-L-methionine <=> 3-Methoxy-4-hydroxy-5-polyprenylbenzoate + S-Adenosyl-L-homocysteine (R08771, EC 2.1.1.114). Catalysed by polyprenyldihydroxybenzoate methyltransferase / 3-demethylubiquinol 3-O-methyltransferase: COQ3 (102998851).
4) 3-Methoxy-4-hydroxy-5-polyprenylbenzoate => 2-Polyprenyl-6-methoxyphenol. 3-Methoxy-4-hydroxy-5-polyprenylbenzoate <=> 2-Polyprenyl-6-methoxyphenol + CO2 (R08772, EC 4.1.1.130). Catalysed by 4-hydroxy-3-methoxy-5-polyprenylbenzoate decarboxylase: COQ4 (102998319).
5) 2-Polyprenyl-6-methoxyphenol => 2-Methoxy-6-all-trans-polyprenyl-1,4-benzoquinol. 2-Polyprenyl-6-methoxyphenol + 2 Reduced [2Fe-2S] ferredoxin + Oxygen + 2 H+ <=> 2-Methoxy-6-all-trans-polyprenyl-1,4-benzoquinol + 2 Oxidized [2Fe-2S] ferredoxin + H2O (R13426, EC 1.14.15.46). Catalysed by 4-hydroxy-3-polyprenylbenzoate 5-hydroxylase / 2-methoxy-6-polyprenylphenol 4-hydroxylase: COQ6.
6) 2-Methoxy-6-all-trans-polyprenyl-1,4-benzoquinol => 5-Methoxy-2-methyl-3-(all-trans-polyprenyl)benzene-1,4-diol. S-Adenosyl-L-methionine + 2-Methoxy-6-all-trans-polyprenyl-1,4-benzoquinol <=> S-Adenosyl-L-homocysteine + 5-Methoxy-2-methyl-3-(all-trans-polyprenyl)benzene-1,4-diol (R09737, EC 2.1.1.201). Catalysed by 2-methoxy-6-polyprenyl-1,4-benzoquinol methylase: COQ5 (103007180).
7) 5-Methoxy-2-methyl-3-(all-trans-polyprenyl)benzene-1,4-diol <=> 2-Polyprenyl-3-methyl-6-methoxy-1,4-benzoquinone. Reaction R13456. No gene is listed for this step.
8) 2-Polyprenyl-3-methyl-6-methoxy-1,4-benzoquinone => 2-Polyprenyl-3-methyl-5-hydroxy-6-methoxy-1,4-benzoquinone. 2-Polyprenyl-3-methyl-6-methoxy-1,4-benzoquinone + NADH + Oxygen <=> 2-Polyprenyl-3-methyl-5-hydroxy-6-methoxy-1,4-benzoquinone + NAD+ + H2O (R13408, EC 1.14.13.253). Catalysed by 3-demethoxyubiquinone 3-hydroxylase (NADH): COQ7 (103005485).
9) 2-Polyprenyl-3-methyl-5-hydroxy-6-methoxy-1,4-benzoquinone <=> Ubiquinone. 2-Polyprenyl-3-methyl-5-hydroxy-6-methoxy-1,4-benzoquinone + S-Adenosyl-L-methionine <=> Ubiquinone + S-Adenosyl-L-homocysteine (R08781, EC 2.1.1.64). Catalysed by polyprenyldihydroxybenzoate methyltransferase / 3-demethylubiquinol 3-O-methyltransferase: COQ3.

Further reactions
5-Methoxy-2-methyl-3-(all-trans-polyprenyl)benzene-1,4-diol => 3-Demethylubiquinol. 5-Methoxy-2-methyl-3-(all-trans-polyprenyl)benzene-1,4-diol + Reduced acceptor + Oxygen <=> 3-Demethylubiquinol + Acceptor + H2O (R12067, EC 1.14.99.60). Catalysed by 3-demethoxyubiquinol 3-hydroxylase: COQ7.
Phylloquinol => Vitamin K1 epoxide. Gla protein + Vitamin K1 epoxide + H2O <=> Gla protein precursor + Phylloquinol + CO2 + Oxygen (R05144, EC 4.1.1.90). Catalysed by vitamin K-dependent gamma-carboxylase: GGCX (103007146).
Vitamin K1 epoxide => Phylloquinone. Phylloquinone + Oxidized dithiothreitol + H2O <=> Vitamin K1 epoxide + Dithiothreitol (R03511, EC 1.17.4.4). Catalysed by vitamin-K-epoxide reductase (warfarin-sensitive): VKORC1 (103001696), VKORC1L1 (103011563).
Phylloquinone => Phylloquinol. Phylloquinone + NADH + H+ <=> Phylloquinol + NAD+ (R03816, EC 1.6.5.2). Catalysed by NAD(P)H dehydrogenase (quinone): NQO1 (103019756).
Links 2-Polyprenyl-3-methyl-6-methoxy-1,4-benzoquinone and 2-Polyprenyl-3-methyl-5-hydroxy-6-methoxy-1,4-benzoquinone. 2-Polyprenyl-3-methyl-6-methoxy-1,4-benzoquinone + Reduced acceptor + Oxygen <=> 2-Polyprenyl-3-methyl-5-hydroxy-6-methoxy-1,4-benzoquinone + Acceptor + H2O (R08775, EC 1.14.13.-). Catalysed by 3-demethoxyubiquinol 3-hydroxylase: COQ7.
Menaquinol => 2,3-Epoxymenaquinone. 2,3-Epoxymenaquinone + Gla protein + H2O <=> Menaquinol + Gla protein precursor + CO2 + Oxygen (R09991, EC 4.1.1.90). Catalysed by vitamin K-dependent gamma-carboxylase: GGCX.
2,3-Epoxymenaquinone => Menaquinone. 2,3-Epoxymenaquinone + Dithiothreitol <=> Menaquinone + Oxidized dithiothreitol + H2O (R09992, EC 1.17.4.4). Catalysed by vitamin-K-epoxide reductase (warfarin-sensitive): VKORC1, VKORC1L1.
Menaquinone => Menaquinol. Menaquinone + H+ + NADH <=> Menaquinol + NAD+ (R02964, EC 1.6.5.2). Catalysed by NAD(P)H dehydrogenase (quinone): NQO1.
L-Tyrosine => 3-(4-Hydroxyphenyl)pyruvate. L-Tyrosine + 2-Oxoglutarate <=> 3-(4-Hydroxyphenyl)pyruvate + L-Glutamate (R00734, EC 2.6.1.5). Catalysed by tyrosine aminotransferase: TAT (103012502).
3-(4-Hydroxyphenyl)pyruvate => Homogentisate. 3-(4-Hydroxyphenyl)pyruvate + Oxygen <=> Homogentisate + CO2 (R02521, EC 1.13.11.27). Catalysed by 4-hydroxyphenylpyruvate dioxygenase: HPD (103009275).
2-Hexaprenyl-3-methyl-5-hydroxy-6-methoxy-1,4-benzoquinone => Ubiquinone. 2-Hexaprenyl-3-methyl-5-hydroxy-6-methoxy-1,4-benzoquinone + S-Adenosyl-L-methionine <=> Ubiquinone-6 + S-Adenosyl-L-homocysteine (R02175, EC 2.1.1.64). Catalysed by polyprenyldihydroxybenzoate methyltransferase / 3-demethylubiquinol 3-O-methyltransferase: COQ3.
S-Adenosyl-L-methionine + 3-Demethylubiquinone-9 <=> S-Adenosyl-L-homocysteine + Ubiquinone-9 (R07235, EC 2.1.1.64). Catalysed by polyprenyldihydroxybenzoate methyltransferase / 3-demethylubiquinol 3-O-methyltransferase: COQ3.
2-Polyprenyl-6-methoxyphenol + Oxygen <=> 2-Polyprenyl-6-methoxy-1,4-benzoquinone + H2O (R08773, EC 1.14.13.-). Catalysed by 4-hydroxy-3-polyprenylbenzoate 5-hydroxylase / 2-methoxy-6-polyprenylphenol 4-hydroxylase: COQ6.
2-Polyprenyl-6-methoxy-1,4-benzoquinone + S-Adenosyl-L-methionine <=> 2-Polyprenyl-3-methyl-6-methoxy-1,4-benzoquinone + S-Adenosyl-L-homocysteine (R08774). Catalysed by 2-methoxy-6-polyprenyl-1,4-benzoquinol methylase: COQ5.

Modules complete in this genome
Ubiquinone biosynthesis, eukaryotes, 4-hydroxybenzoate + polyprenyl-PP => ubiquinone (M00128)
